UDP-alpha-D-glucuronate biosynthesis in Alkanindiges hydrocarboniclasticus

Class: Nucleotide-sugar biosynthesis. Proteins placed by automatic annotation (unreviewed entries).

Sub-pathway: UDP-alpha-D-glucuronate from UDP-alpha-D-glucose
Step 1 of 1: UDP-glucose 6-dehydrogenase (EC 1.1.1.22). Genes: BKE30_09660 (A0A1S8CVC9)
  UDP-alpha-D-glucose + 2 NAD(+) + H2O = UDP-alpha-D-glucuronate + 2 NADH + 3 H(+) [RHEA:23596]
